Starch and sucrose metabolism - Legionella fallonii
KEGG pathway lfa00500
Organism: Legionella fallonii (Prokaryotes > Bacteria > other Gammaproteobacteria > Legionella)
Genes are placed on KEGG's reference pathway by orthology. The organism may not use every step.
Class: Metabolism > Carbohydrate metabolism

## Reactions
* D-Glucose 1-phosphate => UDP-glucose. UTP + D-Glucose 1-phosphate <=> Diphosphate + UDP-glucose (R00289, EC 2.7.7.9). Catalysed by UTP--glucose-1-phosphate uridylyltransferase: yngB (LFA_3358).
* D-Glucose 1-phosphate <=> D-Glucose 6-phosphate (R08639, EC 5.4.2.2). Catalysed by phosphomannomutase / phosphoglucomutase: algC (LFA_2600), algC (LFA_3349).
* D-Glucose => D-Glucose 6-phosphate. ATP + D-Glucose <=> ADP + D-Glucose 6-phosphate (R00299, EC 2.7.1.2). Catalysed by glucokinase: glk (LFA_2693).
* D-Glucose 6-phosphate <=> D-Fructose 6-phosphate (R00771, EC 5.3.1.9). Catalysed by glucose-6-phosphate isomerase: pgi (LFA_0809), pgi (LFA_3357).
* Cellulose => Cellodextrin. Cellulose + H2O <=> Cellulose + Cellodextrin (R11307, EC 3.2.1.4). Catalysed by endoglucanase: LFA_0557.
* Cellodextrin <=> Cellobiose (R11308, EC 3.2.1.4). Catalysed by endoglucanase: LFA_0557.
* Starch => D-Glucose. Starch + H2O <=> D-Glucose + Starch (R01790, EC 3.2.1.3). Catalysed by glucoamylase: legY (LFA_2690).
* Dextrin => D-Glucose. Dextrin + H2O <=> D-Glucose + Dextrin (R01791, EC 3.2.1.3). Catalysed by glucoamylase: legY.
* UDP-glucose => Cellulose. UDP-glucose + Cellulose <=> UDP + Cellulose (R02889, EC 2.4.1.12). Catalysed by cellulose synthase (UDP-forming): bcsA (LFA_2988), bcsA (LFA_3361).
